HepG2 (ecModels, cell_lines): Carnitine shuttle (cytosolic)
Organism: Homo sapiens
56 reactions and 2 genes.

- CoA + O-acetylcarnitine ⇌ acetyl-CoA + L-carnitine in the cytosol. HMR_2591 (EC 2.3.1.21), encoded by CPT1A or CPT1B.
- butyryl-CoA + L-carnitine ⇌ CoA + O-butanoylcarnitine in the cytosol. HMR_0159 (EC 2.3.1.21), encoded by CPT1A or CPT1B.
- CoA + O-propanoylcarnitine ⇌ L-carnitine + propanoyl-CoA in the cytosol. HMR_2594 (EC 2.3.1.21), encoded by CPT1A or CPT1B.
- CoA + malonyl-carnitin ⇌ L-carnitine + malonyl-CoA in the cytosol. HMR_2599 (EC 2.3.1.21), encoded by CPT1A or CPT1B.
- CoA + dodecanoylcarnitine ⇌ lauroyl-CoA + L-carnitine in the cytosol. Carnitine O-Palmitoyltransferase (EC 2.3.1.21), encoded by CPT1A or CPT1B.
- CoA + tridecanoylcarnitine ⇌ L-carnitine + tridecanoyl-CoA in the cytosol. HMR_2605 (EC 2.3.1.21), encoded by CPT1A or CPT1B.
- CoA + tetradecanoylcarnitine ⇌ L-carnitine + myristoyl-CoA in the cytosol. Carnitine O-Palmitoyltransferase (EC 2.3.1.21), encoded by CPT1A or CPT1B.
- (9E)-tetradecenoyl-CoA + L-carnitine ⇌ CoA + tetradecenoylcarnitine(5) in the cytosol. Carnitine O-Palmitoyltransferase (EC 2.3.1.21), encoded by CPT1A or CPT1B.
- (7Z)-tetradecenoyl-CoA + L-carnitine ⇌ CoA + tetradecenoylcarnitine(7) in the cytosol. HMR_2614 (EC 2.3.1.21), encoded by CPT1A or CPT1B.
- 5-tetradecenoyl-CoA + L-carnitine ⇌ CoA + tetradecenoylcarnitine(9) in the cytosol. Carnitine O-Palmitoyltransferase (EC 2.3.1.21), encoded by CPT1A or CPT1B.
- CoA + pentadecanoylcarnitine ⇌ L-carnitine + pentadecanoyl-CoA in the cytosol. HMR_2623 (EC 2.3.1.21), encoded by CPT1A or CPT1B.
- CoA + L-palmitoylcarnitine ⇌ L-carnitine + palmitoyl-CoA in the cytosol. HMR_2626 (EC 2.3.1.21), encoded by CPT1A or CPT1B.
- 7-hexadecenoyl-CoA + L-carnitine ⇌ CoA + hexadecenoylcarnitine(9) in the cytosol. Carnitine O-Palmitoyltransferase (EC 2.3.1.21), encoded by CPT1A or CPT1B.
- CoA + palmitoleoyl-carnitine ⇌ L-carnitine + palmitoleoyl-CoA in the cytosol. HMR_2636 (EC 2.3.1.21), encoded by CPT1A or CPT1B.
- CoA + heptadecanoylcarnitine ⇌ heptadecanoyl-CoA + L-carnitine in the cytosol. HMR_2642 (EC 2.3.1.21), encoded by CPT1A or CPT1B.
- (10Z)-heptadecenoyl-CoA + L-carnitine ⇌ CoA + heptadecenoylcarnitine(7) in the cytosol. Carnitine O-Palmitoyltransferase (EC 2.3.1.21), encoded by CPT1A or CPT1B.
- 9-heptadecenoyl-CoA + L-carnitine ⇌ CoA + heptadecenoylcarnitine(8) in the cytosol. Carnitine O-Palmitoyltransferase (EC 2.3.1.21), encoded by CPT1A or CPT1B.
- CoA + stearoylcarnitine ⇌ L-carnitine + stearoyl-CoA in the cytosol. HMR_2654 (EC 2.3.1.21), encoded by CPT1A or CPT1B.
- (13Z)-octadecenoyl-CoA + L-carnitine ⇌ CoA + octadecenoylcarnitine(5) in the cytosol. Carnitine O-Palmitoyltransferase (EC 2.3.1.21), encoded by CPT1A or CPT1B.
- CoA + octadecenoylcarnitine(7) ⇌ cis-vaccenoyl-CoA + L-carnitine in the cytosol. HMR_2660 (EC 2.3.1.21), encoded by CPT1A or CPT1B.
- CoA + L-oleoylcarnitine ⇌ L-carnitine + oleoyl-CoA in the cytosol. HMR_2663 (EC 2.3.1.21), encoded by CPT1A or CPT1B.
- (9E)-octadecenoyl-CoA + L-carnitine ⇌ (9E)-octadecenoylcarnitine + CoA in the cytosol. Carnitine O-Palmitoyltransferase (EC 2.3.1.21), encoded by CPT1A or CPT1B.
- (7Z)-octadecenoyl-CoA + L-carnitine ⇌ CoA + octadecenoylcarnitine(11) in the cytosol. Carnitine O-Palmitoyltransferase (EC 2.3.1.21), encoded by CPT1A or CPT1B.
- (6Z,9Z)-octadecadienoyl-CoA + L-carnitine ⇌ (6Z,9Z)-octadecadienoylcarnitine + CoA in the cytosol. HMR_2672 (EC 2.3.1.21), encoded by CPT1A or CPT1B.
- CoA + nonadecanoylcarnitine ⇌ L-carnitine + nonadecanoyl-CoA in the cytosol. Carnitine O-Palmitoyltransferase (EC 2.3.1.21), encoded by CPT1A or CPT1B.
- CoA + eicosanoylcarnitine ⇌ eicosanoyl-CoA + L-carnitine in the cytosol. HMR_2678 (EC 2.3.1.21), encoded by CPT1A or CPT1B.
- (13Z)-eicosenoyl-CoA + L-carnitine ⇌ CoA + eicosenoylcarnitine(7) in the cytosol. Carnitine O-Palmitoyltransferase (EC 2.3.1.21), encoded by CPT1A or CPT1B.
- (11Z)-eicosenoyl-CoA + L-carnitine ⇌ CoA + eicosenoylcarnitine(9) in the cytosol. Carnitine O-Palmitoyltransferase (EC 2.3.1.21), encoded by CPT1A or CPT1B.
- 9-eicosenoyl-CoA + L-carnitine ⇌ CoA + eicosenoylcarnitine(11) in the cytosol. Carnitine O-Palmitoyltransferase (EC 2.3.1.21), encoded by CPT1A or CPT1B.
- (8Z,11Z)-eicosadienoyl-CoA + L-carnitine ⇌ (8Z,11Z)-eicosadienoylcarnitine + CoA in the cytosol. Carnitine O-Palmitoyltransferase (EC 2.3.1.21), encoded by CPT1A or CPT1B.
- (5Z,8Z,11Z)-eicosatrienoyl-CoA + L-carnitine ⇌ (5Z,8Z,11Z)-eicosatrienoylcarnitine + CoA in the cytosol. Carnitine O-Palmitoyltransferase (EC 2.3.1.21), encoded by CPT1A or CPT1B.
- CoA + heneicosanoylcarnitine ⇌ heneicosanoyl-CoA + L-carnitine in the cytosol. Carnitine O-Palmitoyltransferase (EC 2.3.1.21), encoded by CPT1A or CPT1B.
- CoA + docosanoylcarnitine ⇌ docosanoyl-CoA + L-carnitine in the cytosol. Carnitine O-Palmitoyltransferase (EC 2.3.1.21), encoded by CPT1A or CPT1B.
- (13Z)-docosenoyl-CoA + L-carnitine ⇌ CoA + docosenoylcarnitine in the cytosol. Carnitine O-Palmitoyltransferase (EC 2.3.1.21), encoded by CPT1A or CPT1B.
- (11Z)-docosenoyl-CoA + L-carnitine ⇌ CoA + docosenoylcarnitine(11) in the cytosol. Carnitine O-Palmitoyltransferase (EC 2.3.1.21), encoded by CPT1A or CPT1B.
- CoA + octadecatrienoylcarnitine ⇌ L-carnitine + linolenoyl-CoA in the cytosol. Carnitine O-Palmitoyltransferase (EC 2.3.1.21), encoded by CPT1A or CPT1B.
- (6Z,9Z,12Z,15Z)-octadecatetraenoyl-CoA + L-carnitine ⇌ (6Z,9Z,12Z,15Z)-octadecatetraenoylcarnitine + CoA in the cytosol. HMR_2714 (EC 2.3.1.21), encoded by CPT1A or CPT1B.
- (8Z,11Z,14Z,17Z)-eicosatetraenoyl-CoA + L-carnitine ⇌ (8Z,11Z,14Z,17Z)-eicosatetraenoylcarnitine + CoA in the cytosol. HMR_2717 (EC 2.3.1.21), encoded by CPT1A or CPT1B.
- (5Z,8Z,11Z,14Z,17Z)-eicosapentaenoyl-CoA + L-carnitine ⇌ (5Z,8Z,11Z,14Z,17Z)-eicosapentaenoylcarnitine + CoA in the cytosol. HMR_2720 (EC 2.3.1.21), encoded by CPT1A or CPT1B.
- (7Z,10Z,13Z,16Z,19Z)-docosapentaenoyl-CoA + L-carnitine ⇌ (7Z,10Z,13Z,16Z,19Z)-docosapentaenoylcarnitine + CoA in the cytosol. HMR_2726 (EC 2.3.1.21), encoded by CPT1A or CPT1B.
- (4Z,7Z,10Z,13Z,16Z,19Z)-docosahexaenoyl-CoA + L-carnitine ⇌ CoA + docosahexaenoylcarnitine in the cytosol. HMR_2730 (EC 2.3.1.21), encoded by CPT1A or CPT1B.
- (11Z,14Z,17Z)-eicosatrienoyl-CoA + L-carnitine ⇌ (11Z,14Z,17Z)-eicosatrienoylcarnitine + CoA in the cytosol. Carnitine O-Palmitoyltransferase (EC 2.3.1.21), encoded by CPT1A or CPT1B.
- 13,16,19-docosatrienoyl-CoA + L-carnitine ⇌ 13,16,19-docosatrienoylcarnitine + CoA in the cytosol. Carnitine O-Palmitoyltransferase (EC 2.3.1.21), encoded by CPT1A or CPT1B.
- 10,13,16,19-docosatetraenoyl-CoA + L-carnitine ⇌ 10,13,16,19-docosatetraenoylcarnitine + CoA in the cytosol. Carnitine O-Palmitoyltransferase (EC 2.3.1.21), encoded by CPT1A or CPT1B.
- CoA + linoleic-carnitine ⇌ L-carnitine + linoleoyl-CoA in the cytosol. HMR_2742 (EC 2.3.1.21), encoded by CPT1A or CPT1B.
- CoA + gamma-linolenoylcarnitine ⇌ gamma-linolenoyl-CoA + L-carnitine in the cytosol. HMR_2746 (EC 2.3.1.21), encoded by CPT1A or CPT1B.
- CoA + eicosatrienoylcarnitine ⇌ dihomo-gamma-linolenoyl-CoA + L-carnitine in the cytosol. HMR_2752 (EC 2.3.1.21), encoded by CPT1A or CPT1B.
- arachidonyl-carnitine + CoA ⇌ arachidonyl-CoA + L-carnitine in the cytosol. HMR_2755 (EC 2.3.1.21), encoded by CPT1A or CPT1B.
- (7Z,10Z,13Z,16Z)-docosatetraenoyl-CoA + L-carnitine ⇌ CoA + ocosatetraenoylcarnitine in the cytosol. HMR_2759 (EC 2.3.1.21), encoded by CPT1A or CPT1B.
- (4Z,7Z,10Z,13Z,16Z)-docosapentaenoyl-CoA + L-carnitine ⇌ (4Z,7Z,10Z,13Z,16Z)-docosapentaenoylcarnitine + CoA in the cytosol. HMR_2762 (EC 2.3.1.21), encoded by CPT1A or CPT1B.
- (11Z,14Z)-eicosadienoyl-CoA + L-carnitine ⇌ CoA + eicosadienoylcarnitine in the cytosol. Carnitine O-Palmitoyltransferase (EC 2.3.1.21), encoded by CPT1A or CPT1B.
- (13Z,16Z)-docosadienoyl-CoA + L-carnitine ⇌ (13Z,16Z)-docosadienoylcarnitine + CoA in the cytosol. Carnitine O-Palmitoyltransferase (EC 2.3.1.21), encoded by CPT1A or CPT1B.
- 10,13,16-docosatrienoyl-CoA + L-carnitine ⇌ 10,13,16-docosatrienoylcarnitine + CoA in the cytosol. Carnitine O-Palmitoyltransferase (EC 2.3.1.21), encoded by CPT1A or CPT1B.
- 12,15,18,21-tetracosatetraenoyl-CoA + L-carnitine ⇌ 12,15,18,21-tetracosatetraenoylcarnitine + CoA in the cytosol. HMR_2877 (EC 2.3.1.21), encoded by CPT1A or CPT1B.
- CoA + L-octanoylcarnitine ⇌ L-carnitine + octanoyl-CoA in the cytosol. HMR_3032 (EC 2.3.1.21), encoded by CPT1A or CPT1B.
- 4(R),8-dimethyl-nonanoyl-CoA + L-carnitine ⇌ 4,8-dimethylnonanoylcarnitine + CoA in the cytosol. HMR_3521, no gene assigned.